A KEGG organism pathway
Organism: Maioricimonas rarisocia (Prokaryotes > Bacteria > Planctomycetota > Maioricimonas)
The steps and any description are KEGG's general ones. This genome's genes are matched to them by orthology.

Reactions:
* 3-Oxoadipyl-CoA => Succinyl-CoA + Acetyl-CoA. Succinyl-CoA + Acetyl-CoA <=> CoA + 3-Oxoadipyl-CoA (R00829, EC 2.3.1.16). Catalysed by acetyl-CoA acyltransferase: fadA (Mal4_38580).
* 3,4-Dihydroxybenzoate => 3-Carboxy-cis,cis-muconate. 3,4-Dihydroxybenzoate + Oxygen <=> 3-Carboxy-cis,cis-muconate (R01631, EC 1.13.11.3). Catalysed by protocatechuate 3,4-dioxygenase, beta subunit: pcaH (Mal4_55760).
* 3-Hydroxypimeloyl-CoA => 3-Oxopimeloyl-CoA. 3-Hydroxypimeloyl-CoA + NAD+ <=> 3-Oxopimeloyl-CoA + NADH + H+ (R05305, EC 1.1.1.35). Catalysed by 3-hydroxyacyl-CoA dehydrogenase / enoyl-CoA hydratase / 3-hydroxybutyryl-CoA epimerase: fadJ (Mal4_38570).
* 3-Oxopimeloyl-CoA => Glutaryl-CoA. 3-Oxopimeloyl-CoA + CoA <=> Glutaryl-CoA + Acetyl-CoA (R05586, EC 2.3.1.16). Catalysed by acetyl-CoA acyltransferase: fadA.
* Crotonoyl-CoA => (S)-3-Hydroxybutanoyl-CoA. (S)-3-Hydroxybutanoyl-CoA <=> Crotonoyl-CoA + H2O (R03026, EC 4.2.1.17). Catalysed by 3-hydroxyacyl-CoA dehydrogenase / enoyl-CoA hydratase / 3-hydroxybutyryl-CoA epimerase: fadJ.
* Acetoacetyl-CoA => Acetyl-CoA. 2 Acetyl-CoA <=> CoA + Acetoacetyl-CoA (R00238, EC 2.3.1.16). Catalysed by acetyl-CoA acyltransferase: fadA.
* Glutaconyl-1-CoA => Crotonoyl-CoA. Glutaconyl-1-CoA <=> Crotonoyl-CoA + CO2 (R03028, EC 1.3.8.6, 7.2.4.5). Catalysed by carboxybiotin decarboxylase: gcdB (Mal4_14390).

This pathway is Benzoate degradation - Maioricimonas rarisocia.
KEGG pathway mri00362
Class: Metabolism > Xenobiotics biodegradation and metabolism
